A KEGG organism pathway
Organism: Dermacentor albipictus (winter tick) (Eukaryotes > Animals > other Arthropods > Chelicerates)
Projected from a reference pathway through KEGG orthologs, so not all of it need apply to this organism.

## Interactions and regulation (reference wiring, genes placed by orthology)
* Key: -> activation, -| inhibition, => induced expression, =| repressed expression, --- binding, -+- dissociation, ..> indirect effect, -/- lost interaction, ... state change.
* Acetylcholine -> mAChR-B group (mAChR-B, 135904747 [CHRM3], 135904754 [CHRM3], 135916333 [CHRMN])
* L-Adrenaline/L-Noradrenaline -> 139057037 [ADRA1D]
* Dopamine -> 139057453 [DRD1]/139059304 [DRD2]/135898025 [DRD1N]
* Calcitonin -> 135902475 [CALCR] group (135902475 [CALCR], 135907221 [CALCR], 135908450 [CALCR], 135916969 [CALCR], 135921929 [CALCR], 135897330 [CALCRL], 135902404 [CALCRL], 139059462 [CALCRL])
* N-Acetylaspartylglutamate -> Nmdar2/135911484 [GRIN1]/139050138 [GRIN3A]
* 4-Aminobutanoate -> Rdl group (Rdl, 135898079 [GABRA], 135898148 [GABRA], 135898152 [GABRA], 135898153 [GABRB], 135903835 [GABRP])
* Acetylcholine -> 135896320 [CHRNA2]/139046795 [CHRNB3]
* Serotonin -> 135903596 [HTR1] group (135903596 [HTR1], 135908836 [HTR1], 135919263 [HTR4], 139047751 [HTR4], 135899659 [HTR7], 135899677 [HTR7], 135913988 [HTR7], 135916827 [HTR7])
* ATP/UTP/ADP -> 135898512 [P2RX4]/135898513 [P2RX4]
* L-Glutamate -> Nmdar2 group (Nmdar2, 135898147 [GRIA3], 135898156 [GRIA3], 135920194 [GRIA3], 135920204 [GRIA3], 139057194 [GRIA3], 135911484 [GRIN1], 139050138 [GRIN3A])
* L-Aspartate -> Nmdar2 group
* L-Cysteate -> Nmdar2 group
* L-Homocysteic acid -> Nmdar2 group
* Gpa2/135920283 [GPHB5]/139053467 [GPHB5] -> Lgr1
* Glycine -> 135916463 [GLRA1] group (135916463 [GLRA1], 135899526 [GLRA2], 135916448 [GLRA2], 135919537 [GLRA2], 139049320 [GLRA2], 135913334 [GLRA3], 135913357 [GLRA3], 139049135 [GLRA3])
* beta-Alanine -> 135916463 [GLRA1] group
* Taurine -> 135916463 [GLRA1] group
* Bombesin -> 135905792 [BRS3]
* Porphyrin -> 135898126 [TSPO]/135907346 [TSPO]
* L-Glutamate/L-Aspartate/L-Cysteate -> 135897641 [GRM3] group (135897641 [GRM3], 135902999 [GRM3], 135908347 [GRM3], 135905914 [GRM5], 135905919 [GRM5])
* Adenosine -> AdoR/139050454 [ADORA2B]
* 4-Aminobutanoate -> GABA-B-R3 group (GABA-B-R3, GABA-B-R1, 139049756 [GABBR], 139049765 [GABBR])
* Progesterone -> MSBP
* Progesterone -> MSBP

## Genes
* mAChR-B (135899550): (RefSeq) muscarinic acetylcholine receptor gar-2 [K04131]
* 135904747: muscarinic acetylcholine receptor DM1-like [K04131]
* 135904754: muscarinic acetylcholine receptor M1-like [K04131]
* 135916333: adenosine receptor A2a-like [K04134]
* 139057037: alpha-1A adrenergic receptor-like isoform X1 [K04137]
* 139057453: dopamine receptor 1-like [K04144]
* 139059304: dopamine D2-like receptor [K04145]
* 135898025: dopamine receptor 2-like [K04148]
* 135903596: 5-hydroxytryptamine receptor-like [K04153]
* 135908836: 5-hydroxytryptamine receptor-like [K04153]
* 135919263: G-protein coupled receptor 161-like [K04160]
* 139047751: G-protein coupled receptor 161-like [K04160]
* 135899659: 5-hydroxytryptamine receptor 1-like [K04163]
* 135899677: 5-hydroxytryptamine receptor 1-like [K04163]
* 135913988: 5-hydroxytryptamine receptor 1-like [K04163]
* 135916827: 5-hydroxytryptamine receptor 1-like [K04163]
* 135905792: neuropeptide CCHamide-1 receptor-like [K04170]
* 135895734: venom factor-like isoform X1 [K03990]
* 135905091: A.superbus venom factor 1-like isoform X1 [K03990]
* 135914469: complement C3-like isoform X1 [K03990]
* 139054242: A.superbus venom factor 1-like [K03990]
* 139054561: complement C3-like isoform X1 [K03990]
* 139060923: complement C3-like isoform X1 [K03990]
* 135898177: cholecystokinin receptor type A-like isoform X1 [K04194]
* 135902502: cholecystokinin receptor type A-like [K04194]
* 135903925: gastrin/cholecystokinin type
* 135906496: QRFP-like peptide receptor [K04194]
* 135906515: QRFP-like peptide receptor isoform X1 [K04194]
* 135911930: cholecystokinin receptor type A-like [K04194]
* 139049737: QRFP-like peptide receptor [K04194]
* 135903622: pyrokinin-1 receptor-like isoform X2 [K05052]
* 135903751: pyrokinin-1 receptor-like [K05052]
* 139050499: neuropeptides capa receptor-like [K05052]
* 135906721: neuropeptide SIFamide receptor-like [K08375]
* 135906723: neuropeptide SIFamide receptor-like [K08375]
* 135899126: oxytocin receptor-like isoform X1 [K08376]
* 135901524: cardioacceleratory peptide receptor-like [K08376]
* 135902936: gonadotropin-releasing hormone II receptor-like [K08376]
* 135900756: G-protein coupled receptor 83-like [K04210]
* 139059041: probable G-protein coupled receptor B0563.6 [K04211]
* 135919679: galanin receptor type 1-like isoform X1 [K08378]
* 135911387: orexin receptor type 2-like [K04239]
* 135900181: oxytocin-neurophysin 1-like isoform X1 [K05243]
* 135906061: QRFP-like peptide receptor isoform X2 [K04223]
* 135900234: somatostatin receptor type 4-like [K04224]
* 135905742: tachykinin-like peptides receptor 86C isoform X1 [K04224]
* 135916919: tachykinin-like peptides receptor 86C [K04224]
* 139049454: tachykinin-like peptides receptor 99D [K04224]
* 139051559: tachykinin-like peptides receptor 86C [K04224]
* 139052493: tachykinin-like peptides receptor 86C [K04224]
* 139052513: tachykinin-like peptides receptor 86C [K04224]
* 135903870: oxytocin receptor-like [K04226]
* 135909035: oxytocin receptor-like isoform X1 [K04226]
* 135918557: oxytocin receptor-like [K04226]
* 135916129: coagulation factor IX-like isoform X1 [K01313; EC 3.4.21.5]
* Gpa2 (135920279): (RefSeq) thyrostimulin alpha-2 subunit isoform X2 [K25483]
* 135920283: thyrostimulin beta-5 subunit-like [K25484]
* 139053467: uncharacterized protein isoform X1 [K25484]
* Lgr1 (135897417): (RefSeq) thyrotropin receptor isoform X2 [K04249]
* AdoR (135897438): (RefSeq) adenosine receptor A2b [K04266]
* 139050454: adenosine receptor A2b-like [K04267]
* 135910482: thyrotropin-releasing hormone receptor-like [K04282]
* Lgr3 (135902580): (RefSeq) relaxin receptor 1 isoform X1 [K04306]
* 135902475: calcitonin gene-related peptide type 1 receptor-like isoform X1 [K04576]
* 135907221: calcitonin gene-related peptide type 1 receptor-like [K04576]
* 135908450: calcitonin gene-related peptide type 1 receptor-like isoform X1 [K04576]
* 135916969: calcitonin gene-related peptide type 1 receptor-like [K04576]
* 135921929: calcitonin gene-related peptide type 1 receptor-like isoform X1 [K04576]
* 135897330: calcitonin gene-related peptide type 1 receptor-like [K04577]
* 135902404: calcitonin gene-related peptide type 1 receptor-like [K04577]
* 139059462: calcitonin gene-related peptide type 1 receptor-like [K04577]
* 135911069: diuretic hormone receptor-like isoform X1 [K04578]
* 135911076: diuretic hormone receptor-like [K04578]
* 135916608: corticotropin-releasing factor receptor 2-like [K04578]
* 135919429: corticotropin-releasing factor receptor 1-like [K04578]
* 139054374: diuretic hormone receptor-like [K04578]
* 135916807: secretin receptor-like isoform X1 [K04585]
* 135921240: secretin receptor-like [K04585]
* 135897641: metabotropic glutamate receptor 3-like [K04606]
* 135902999: metabotropic glutamate receptor-like [K04606]
* 135908347: metabotropic glutamate receptor-like isoform X1 [K04606]
* 135905914: metabotropic glutamate receptor 1-like isoform X1 [K04604]
* 135905919: metabotropic glutamate receptor 1-like [K04604]
* GABA-B-R3 (135895992): (RefSeq) gamma-aminobutyric acid type [K04615]
* GABA-B-R1 (135906313): (RefSeq) gamma-aminobutyric acid type [K04615]
* 139049756: gamma-aminobutyric acid type [K04615]
* 139049765: gamma-aminobutyric acid type [K04615]
* 135911484: glutamate [NMDA] receptor subunit 1-like isoform X1 [K05208]
* Nmdar2 (135898622): (RefSeq) glutamate receptor ionotropic, NMDA 2B isoform X1 [K05210]
* 139050138: glutamate receptor ionotropic, NMDA 3A-like [K05213]
* 135898079: gamma-aminobutyric acid receptor alpha-like [K05175]
* 135898148: gamma-aminobutyric acid receptor subunit alpha-6-like isoform X1 [K05175]
* 135898152: gamma-aminobutyric acid receptor subunit alpha-2 isoform X1 [K05175]
* Rdl (135898149): (RefSeq) gamma-aminobutyric acid receptor subunit beta isoform X2 [K05181]
* 135898153: gamma-aminobutyric acid receptor subunit beta-like [K05181]
* 135903835: gamma-aminobutyric acid receptor subunit pi-like [K05189]
* 135896320: neuronal acetylcholine receptor subunit beta-4-like isoform X1 [K04804]
* 139046795: neuronal acetylcholine receptor subunit beta-4-like [K04814]
* 135898512: P2X purinoceptor 4-like [K05218]
* 135898513: P2X purinoceptor 4-like isoform X1 [K05218]
* 135898147: glutamate receptor 1-like isoform X1 [K05199]
* 135898156: glutamate receptor 1-like isoform X1 [K05199]
* 135920194: glutamate receptor 3-like isoform X1 [K05199]
* 135920204: glutamate receptor 1-like [K05199]
* 139057194: glutamate receptor 1-like isoform X1 [K05199]
* 135916463: glycine receptor subunit alpha-2-like [K05193]
* 135899526: glycine receptor subunit alpha-2-like isoform X1 [K05194]
* 135916448: glycine receptor subunit alpha-2-like [K05194]
* 135919537: glycine receptor subunit alpha-2-like isoform X1 [K05194]
* 139049320: glycine receptor subunit alpha-2-like [K05194]
* 135913334: glycine receptor subunit alpha-2-like [K05195]
* 135913357: glycine receptor subunit alpha-2-like isoform X1 [K05195]
* 139049135: gamma-aminobutyric acid receptor subunit rho-1-like [K05195]
* 135898126: translocator protein 2-like [K05770]
* 135907346: translocator protein-like isoform X1 [K05770]
* MSBP (135902697): (RefSeq) membrane-associated progesterone receptor component 1 [K17278]

Name of this pathway: Neuroactive ligand-receptor interaction - Dermacentor albipictus (winter tick)
KEGG pathway dalb04080
Class: Environmental Information Processing > Signaling molecules and interaction
